Pentose phosphate pathway in Paucimonas lemoignei

Class: Carbohydrate degradation. Proteins placed by automatic annotation (unreviewed entries).

Sub-pathway: D-ribose 5-phosphate from D-ribulose 5-phosphate (non-oxidative stage)
Step 1 of 1: ribose-5-phosphate isomerase (EC 5.3.1.6). Genes: rpiA (EDC30_10930, A0A4R3HU96)
  aldehydo-D-ribose 5-phosphate = D-ribulose 5-phosphate [RHEA:14657]

Sub-pathway: D-glyceraldehyde 3-phosphate and beta-D-fructose 6-phosphate from D-ribose 5-phosphate and D-xylulose 5-phosphate (non-oxidative stage)
Step 2 of 3: transaldolase (EC 2.2.1.2). Genes: tal (EDC30_10924, A0A4R3HUM8)
  D-sedoheptulose 7-phosphate + D-glyceraldehyde 3-phosphate = D-erythrose 4-phosphate + beta-D-fructose 6-phosphate [RHEA:17053]

Sub-pathway: D-ribulose 5-phosphate from D-glucose 6-phosphate (oxidative stage)
Step 1 of 3: glucose-6-phosphate dehydrogenase (NADP(+)) (EC 1.1.1.49); glucose-6-phosphate dehydrogenase [NAD(P)(+)] (EC 1.1.1.363). Genes: zwf (EDC30_10926, A0A4R3HRI8)
  D-glucose 6-phosphate + NADP(+) = 6-phospho-D-glucono-1,5-lactone + NADPH + H(+) [RHEA:15841]
Step 2 of 3: 6-phosphogluconolactonase (EC 3.1.1.31). Genes: pgl (EDC30_104250, A0A4R3HW04)
  6-phospho-D-glucono-1,5-lactone + H2O = 6-phospho-D-gluconate + H(+) [RHEA:12556]
